AGORA2 Staphylococcus intermedius NCTC 11048: Pyrimidine catabolism
Organism: Staphylococcus intermedius NCTC 11048
11 reactions and 6 genes.

1. DCMP Deaminase (DCMPDA), EC 3.5.4.12
   dCMP + H2O + H+ <=> dUMP + Ammonium  (cytosol)
   Genes: SINT_RS14095

2. 5-Nucleotidase (dUMP) (NTD1), EC 3.1.3.5, 3.1.3.89
   dUMP + H2O => Deoxyuridine + phosphate  (cytosol)
   Genes: SINT_RS04425

3. DUTP Diphosphatase (DUTPDP), EC 3.6.1.-, 3.6.1.23, 3.6.1.9
   dUTP + H2O => dUMP + H+ + Diphosphate  (cytosol)
   Genes: SINT_RS06075 or SINT_RS05225

4. 5-Nucleotidase (UMP) (NTD2), EC 3.1.3.5
   H2O + UMP => phosphate + Uridine  (cytosol)
   Genes: SINT_RS04425

5. Pyrimidine-Nucleoside Phosphorylase (Uracil) (PYNP2r), EC 2.4.2.2, 2.4.2.3
   phosphate + Uridine <=> alpha-D-Ribose 1-phosphate + uracil  (cytosol)
   Genes: SINT_RS13240

6. pyrimidine nucleoside phosphorylase cytosine (PYNP1r), EC 2.4.2.2
   cytosine + alpha-D-Ribose 1-phosphate <=> Cytidine + phosphate  (cytosol)
   Genes: SINT_RS13240

7. Cytidine Deaminase (CYTD), EC 3.5.4.5
   Cytidine + H2O + H+ => Ammonium + Uridine  (cytosol)
   Genes: SINT_RS08225

8. 5-Nucleotidase (dCMP) (NTD3), EC 3.1.3.5, 3.1.3.89
   dCMP + H2O => Deoxycytidine + phosphate  (cytosol)
   Genes: SINT_RS04425

9. Deoxycytidine Deaminase (DCYTD), EC 3.5.4.5
   Deoxycytidine + H2O + H+ => Deoxyuridine + Ammonium  (cytosol)
   Genes: SINT_RS08225

10. 5-Nucleotidase (CMP) (NTD4), EC 3.1.3.5, 3.1.3.91
   CMP + H2O => Cytidine + phosphate  (cytosol)
   Genes: SINT_RS04425

11. 5-Nucleotidase (dTMP) (NTD5), EC 3.1.3.35, 3.1.3.5, 3.1.3.89
   dTMP + H2O => phosphate + Thymidine  (cytosol)
   Genes: SINT_RS04425